Valine, leucine and isoleucine biosynthesis - Flavobacterium capsici
KEGG pathway fcj00290
Organism: Flavobacterium capsici (Prokaryotes > Bacteria > Bacteroidota > Flavobacterium)
Genes are placed on KEGG's reference pathway by orthology. The organism may not use every step.
Only part of this genome's gene assignments is listed here.
Class: Metabolism > Amino acid metabolism

Reactions:
3-Methyl-2-oxobutanoic acid => L-Valine. L-Valine + 2-Oxoglutarate <=> 3-Methyl-2-oxobutanoic acid + L-Glutamate (R01214, EC 2.6.1.42). Catalysed by branched-chain amino acid aminotransferase: RN605_01535, RN605_06815, RN605_07185.
(S)-3-Methyl-2-oxopentanoic acid => L-Isoleucine. L-Isoleucine + 2-Oxoglutarate <=> (S)-3-Methyl-2-oxopentanoic acid + L-Glutamate (R02199, EC 2.6.1.42). Catalysed by branched-chain amino acid aminotransferase: RN605_01535, RN605_06815, RN605_07185.
3-Methyl-2-oxobutanoic acid => L-Valine. L-Valine + H2O + NAD+ <=> 3-Methyl-2-oxobutanoic acid + Ammonia + NADH + H+ (R01434, EC 1.4.1.9). Catalysed by leucine dehydrogenase: RN605_00760.
(S)-3-Methyl-2-oxopentanoic acid => L-Isoleucine. L-Isoleucine + NAD+ + H2O <=> (S)-3-Methyl-2-oxopentanoic acid + Ammonia + NADH + H+ (R02196, EC 1.4.1.9). Catalysed by leucine dehydrogenase: RN605_00760.
L-Leucine <=> 4-Methyl-2-oxopentanoate. L-Leucine + H2O + NAD+ <=> 4-Methyl-2-oxopentanoate + Ammonia + NADH + H+ (R01088, EC 1.4.1.9). Catalysed by leucine dehydrogenase: RN605_00760.
L-Leucine <=> 4-Methyl-2-oxopentanoate. L-Leucine + 2-Oxoglutarate <=> 4-Methyl-2-oxopentanoate + L-Glutamate (R01090, EC 2.6.1.42). Catalysed by branched-chain amino acid aminotransferase: RN605_01535, RN605_06815, RN605_07185.
